Organism: Digitaria exilis
Source: MapMan bin assignment (PLAZA 5.0)

Genes assigned to this bin (4):
Dexi2A01G0031680, Dexi2B01G0030570, Dexi9A01G0031480, Dexi9B01G0030330

MapMan bin: Protein modification > glycosylation > O-linked glycosylation > hydroxyproline O-linked glycosylation > arabinosyltransferase (RRA)
Identifier: 18.1.2.1.4
Parent bin: Protein modification > glycosylation > O-linked glycosylation > hydroxyproline O-linked glycosylation
